Chondroitin sulfate biosynthesis in Camponotus floridanus

Class: Glycan metabolism. Proteins placed by automatic annotation (unreviewed entries).

Member: protein xylosyltransferase (EC 2.4.2.26). Genes: EAG_00576 (E2A5S4)
  L-seryl-[protein] + UDP-alpha-D-xylose = 3-O-(beta-D-xylosyl)-L-seryl-[protein] + UDP + H(+) [RHEA:50192]
